7,8-dihydroneopterin triphosphate biosynthesis in Corynebacterium diphtheriae NCTC 13129

Class: Cofactor biosynthesis. Proteins placed by automatic annotation (unreviewed entries).

Sub-pathway: 7,8-dihydroneopterin triphosphate from GTP
Step 1 of 1: GTP cyclohydrolase I (EC 3.5.4.16). Genes: folE (DIP2001, Q6NF93)
  GTP + H2O = 7,8-dihydroneopterin 3'-triphosphate + formate + H(+) [RHEA:17473]
